Fatty acid biosynthesis in Stecheria intestinalis

Class: Lipid metabolism. Proteins placed by automatic annotation (unreviewed entries).

Other members. Genes: acpP (FYJ51_09630, A0A7X2NU38)
